Purine and Pyrimidine Biosynthesis in Lactobacillus koreensis 26 25
Subsystem of EMBL GEMs Lactobacillus koreensis 26 25, a genome-scale metabolic model of Lactobacillus koreensis 26 25. It holds 15 reactions and 11 genes.
The model file names no subsystems; reactions are grouped by the subsystem or pathway that their identifiers have in BiGG, VMH, KEGG or MetaCyc, so a group may be only a fragment of its pathway.

reaction | equation | compartment | EC | gene rule | PMID
AIRC3: Phosphoribosylaminoimidazole carboxylase (mutase rxn) | 5-amino-1-(5-phospho-D-ribosyl)imidazole-4-carboxylate <=> 5-phosphoribosyl-5-carboxyaminoimidazole | cytosol | 5.4.99.18 | - | -
AIRSK: Aminoimidazole riboside kinase | ATP + Aminoimidazole-riboside => ADP + 5-amino-1-(5-phospho-D-ribosyl)imidazole + H+ | cytosol | - | - | -
AIRC2: Phosphoribosylaminoimidazole carboxylase | 5-amino-1-(5-phospho-D-ribosyl)imidazole + ATP + Bicarbonate => 5-phosphoribosyl-5-carboxyaminoimidazole + ADP + H+ + Phosphate | cytosol | 6.3.4.18 | WP_082153350.1 | -
CTPS2: CTP synthase (glutamine) | ATP + L-Glutamine + H2O + UTP => ADP + CTP + L-Glutamate + 2 H+ + Phosphate | cytosol | 6.3.4.2 | WP_048732618.1 | -
PRASCSi: Phosphoribosylaminoimidazolesuccinocarboxamide synthase | 5-amino-1-(5-phospho-D-ribosyl)imidazole-4-carboxylate + L-Aspartate + ATP => (S)-2-[5-Amino-1-(5-phospho-D-ribosyl)imidazole-4-carboxamido]succinate + ADP + H+ + Phosphate | cytosol | 6.3.2.6 | - | -
ADSL2r: Adenylosuccinate lyase | (S)-2-[5-Amino-1-(5-phospho-D-ribosyl)imidazole-4-carboxamido]succinate <=> 5-Amino-1-(5-Phospho-D-ribosyl)imidazole-4-carboxamide + Fumarate | cytosol | 4.3.2.2 | WP_048734247.1 | -
AICART: Phosphoribosylaminoimidazolecarboxamide formyltransferase | 10-Formyltetrahydrofolate + 5-Amino-1-(5-Phospho-D-ribosyl)imidazole-4-carboxamide <=> 5-Formamido-1-(5-phospho-D-ribosyl)imidazole-4-carboxamide + 5,6,7,8-Tetrahydrofolate | cytosol | 2.1.2.3 | WP_048734495.1 | -
IMPC: IMP cyclohydrolase | H2O + IMP <=> 5-Formamido-1-(5-phospho-D-ribosyl)imidazole-4-carboxamide | cytosol | 3.5.4.10 | WP_048734495.1 | -
ADSL1r: Adenylsuccinate lyase | N6-(1,2-Dicarboxyethyl)-AMP <=> AMP + Fumarate | cytosol | 4.3.2.2 | WP_048734247.1 | -
ADSS: Adenylosuccinate synthase | L-Aspartate + GTP + IMP => N6-(1,2-Dicarboxyethyl)-AMP + GDP + 2 H+ + Phosphate | cytosol | 6.3.4.4 | WP_048734244.1 | -
GK2: Guanylate kinase  GMPdATP | DATP + GMP <=> DADP + GDP | cytosol | 2.7.4.8 | WP_048735202.1 or WP_048736186.1 | -
GMPR: GMP reductase | GMP + 2 H+ + Nicotinamide adenine dinucleotide phosphate - reduced => IMP + Nicotinamide adenine dinucleotide phosphate + Ammonium | cytosol | 1.7.1.7 | WP_048734240.1 | -
IMPD: IMP dehydrogenase | H2O + IMP + Nicotinamide adenine dinucleotide => H+ + Nicotinamide adenine dinucleotide - reduced + Xanthosine 5'-phosphate | cytosol | 1.1.1.205 | WP_048732981.1 | -
GMPS: GMP synthase | ATP + Ammonium + Xanthosine 5'-phosphate => AMP + GMP + 2 H+ + Diphosphate | cytosol | 6.3.5.2 | WP_048734806.1 | -
GMPS2: GMP synthase | ATP + L-Glutamine + H2O + Xanthosine 5'-phosphate => AMP + L-Glutamate + GMP + 2 H+ + Diphosphate | cytosol | 6.3.5.2 | WP_048734806.1 or WP_048735246.1 | -

Genes: WP_048734247.1, WP_048734244.1, WP_048734495.1, WP_082153350.1, WP_048732618.1, WP_048735202.1, WP_048736186.1, WP_048734240.1, WP_048734806.1, WP_048735246.1, WP_048732981.1